Organism: Manihot esculenta
Source: MapMan bin assignment (MapMan store resource 540)

Genes assigned to this bin (1):
- LOC110628713 (protein disulfide isomerase-like 2-3)

MapMan bin: Protein modification > cysteine disulfide formation > endoplasmic reticulum > protein disulfide isomerase (PDI-M)
Identifier: 18.12.1.2
Parent bin: Protein modification > cysteine disulfide formation > endoplasmic reticulum
